Organism: Amborella trichopoda
Source: MapMan bin assignment (PLAZA 5.0)

Genes assigned to this bin (3):
- ATR0171G019
- ATR1128G008
- ATR1136G052

MapMan bin: Protein modification > phosphorylation > protein tyrosine phosphatase (PTP) superfamily > atypical PTP phosphatase (PFA-DSP)
Identifier: 18.4.24.4
Parent bin: Protein modification > phosphorylation > protein tyrosine phosphatase (PTP) superfamily
